A KEGG organism pathway
Organism: Plasmodium coatneyi (Eukaryotes > Protists > Alveolates > Apicomplexans)
Derived from the reference map by orthology, which does not show that the pathway is active here.

[Reactions]
4-Methyl-2-oxopentanoate + Thiamin diphosphate => 3-Methyl-1-hydroxybutyl-ThPP. 4-Methyl-2-oxopentanoate + Thiamin diphosphate <=> 3-Methyl-1-hydroxybutyl-ThPP + CO2 (R07601, EC 1.2.4.4). Catalysed by 2-oxoisovalerate dehydrogenase E1 component subunit alpha: PCOAH_00038490; 2-oxoisovalerate dehydrogenase E1 component subunit beta: PCOAH_00031290.
3-Methyl-1-hydroxybutyl-ThPP + Enzyme N6-(lipoyl)lysine <=> [Dihydrolipoyllysine-residue (2-methylpropanoyl)transferase] S-(3-methylbutanoyl)dihydrolipoyllysine + Thiamin diphosphate (R07602, EC 1.2.4.4). Catalysed by 2-oxoisovalerate dehydrogenase E1 component subunit alpha: PCOAH_00038490; 2-oxoisovalerate dehydrogenase E1 component subunit beta: PCOAH_00031290.
[Dihydrolipoyllysine-residue (2-methylpropanoyl)transferase] S-(3-methylbutanoyl)dihydrolipoyllysine => 3-Methylbutanoyl-CoA + Enzyme N6-(dihydrolipoyl)lysine. 3-Methylbutanoyl-CoA + Enzyme N6-(dihydrolipoyl)lysine <=> CoA + [Dihydrolipoyllysine-residue (2-methylpropanoyl)transferase] S-(3-methylbutanoyl)dihydrolipoyllysine (R04097, EC 2.3.1.168). Catalysed by 2-oxoisovalerate dehydrogenase E2 component (dihydrolipoyl transacylase): PCOAH_00019640.
Enzyme N6-(dihydrolipoyl)lysine => Enzyme N6-(lipoyl)lysine. Enzyme N6-(dihydrolipoyl)lysine + NAD+ <=> Enzyme N6-(lipoyl)lysine + NADH + H+ (R07618, EC 1.8.1.4). Catalysed by dihydrolipoyl dehydrogenase: PCOAH_00011500, PCOAH_00053560.
3-Methyl-2-oxobutanoic acid + Thiamin diphosphate => 2-Methyl-1-hydroxypropyl-ThPP. 3-Methyl-2-oxobutanoic acid + Thiamin diphosphate <=> 2-Methyl-1-hydroxypropyl-ThPP + CO2 (R07599, EC 1.2.4.4). Catalysed by 2-oxoisovalerate dehydrogenase E1 component subunit alpha: PCOAH_00038490; 2-oxoisovalerate dehydrogenase E1 component subunit beta: PCOAH_00031290.
2-Methyl-1-hydroxypropyl-ThPP + Enzyme N6-(lipoyl)lysine <=> [Dihydrolipoyllysine-residue (2-methylpropanoyl)transferase] S-(2-methylpropanoyl)dihydrolipoyllysine + Thiamin diphosphate (R07600, EC 1.2.4.4). Catalysed by 2-oxoisovalerate dehydrogenase E1 component subunit alpha: PCOAH_00038490; 2-oxoisovalerate dehydrogenase E1 component subunit beta: PCOAH_00031290.
(S)-3-Methyl-2-oxopentanoic acid + Thiamin diphosphate => 2-Methyl-1-hydroxybutyl-ThPP. (S)-3-Methyl-2-oxopentanoic acid + Thiamin diphosphate <=> 2-Methyl-1-hydroxybutyl-ThPP + CO2 (R07603, EC 1.2.4.4). Catalysed by 2-oxoisovalerate dehydrogenase E1 component subunit alpha: PCOAH_00038490; 2-oxoisovalerate dehydrogenase E1 component subunit beta: PCOAH_00031290.
Enzyme N6-(lipoyl)lysine + 2-Methyl-1-hydroxybutyl-ThPP => [Dihydrolipoyllysine-residue (2-methylpropanoyl)transferase] S-(2-methylbutanoyl)dihydrolipoyllysine + Thiamin diphosphate. 2-Methyl-1-hydroxybutyl-ThPP + Enzyme N6-(lipoyl)lysine <=> [Dihydrolipoyllysine-residue (2-methylpropanoyl)transferase] S-(2-methylbutanoyl)dihydrolipoyllysine + Thiamin diphosphate (R07604, EC 1.2.4.4). Catalysed by 2-oxoisovalerate dehydrogenase E1 component subunit alpha: PCOAH_00038490; 2-oxoisovalerate dehydrogenase E1 component subunit beta: PCOAH_00031290.
[Dihydrolipoyllysine-residue (2-methylpropanoyl)transferase] S-(2-methylbutanoyl)dihydrolipoyllysine => (S)-2-Methylbutanoyl-CoA + Enzyme N6-(dihydrolipoyl)lysine. (S)-2-Methylbutanoyl-CoA + Enzyme N6-(dihydrolipoyl)lysine <=> CoA + [Dihydrolipoyllysine-residue (2-methylpropanoyl)transferase] S-(2-methylbutanoyl)dihydrolipoyllysine (R03174, EC 2.3.1.168). Catalysed by 2-oxoisovalerate dehydrogenase E2 component (dihydrolipoyl transacylase): PCOAH_00019640.
Acetyl-CoA <=> Acetoacetyl-CoA. 2 Acetyl-CoA <=> CoA + Acetoacetyl-CoA (R00238, EC 2.3.1.9). Catalysed by acetyl-CoA C-acetyltransferase: PCOAH_00046110.
[Dihydrolipoyllysine-residue (2-methylpropanoyl)transferase] S-(2-methylpropanoyl)dihydrolipoyllysine => 2-Methylpropanoyl-CoA + Enzyme N6-(dihydrolipoyl)lysine. 2-Methylpropanoyl-CoA + Enzyme N6-(dihydrolipoyl)lysine <=> CoA + [Dihydrolipoyllysine-residue (2-methylpropanoyl)transferase] S-(2-methylpropanoyl)dihydrolipoyllysine (R02662, EC 2.3.1.168). Catalysed by 2-oxoisovalerate dehydrogenase E2 component (dihydrolipoyl transacylase): PCOAH_00019640.
(S)-3-Hydroxyisobutyryl-CoA => (S)-3-Hydroxyisobutyrate. (S)-3-Hydroxyisobutyryl-CoA + H2O <=> CoA + (S)-3-Hydroxyisobutyrate (R05064, EC 3.1.2.4). Catalysed by 3-hydroxyisobutyryl-CoA hydrolase: PCOAH_00052670.

This pathway is Valine, leucine and isoleucine degradation - Plasmodium coatneyi.
KEGG pathway pcot00280
Class: Metabolism > Amino acid metabolism
